Organism: Peromyscus maniculatus bairdii. Proteins placed by automatic annotation (unreviewed entries).

Member: NADP-retinol dehydrogenase (EC 1.1.1.300). Genes: Rdh10 (A0A6I9L152)
  all-trans-retinol + NADP(+) = all-trans-retinal + NADPH + H(+) [RHEA:25033]
Member: hydroperoxy icosatetraenoate dehydratase (EC 4.2.1.152). Genes: LOC102908284 (A0A6I9KUV8), LOC102907986 (A0A6J0DVT8)
  all-trans-retinol + reduced [NADPH--hemoprotein reductase] + O2 = all-trans-retinal + oxidized [NADPH--hemoprotein reductase] + 2 H2O + H(+) [RHEA:42092]
  estrone + reduced [NADPH--hemoprotein reductase] + O2 = 4-hydroxyestrone + oxidized [NADPH--hemoprotein reductase] + H2O + H(+) [RHEA:47292]
  estrone + reduced [NADPH--hemoprotein reductase] + O2 = 2-hydroxyestrone + oxidized [NADPH--hemoprotein reductase] + H2O + H(+) [RHEA:47208]
  17beta-estradiol + reduced [NADPH--hemoprotein reductase] + O2 = 2-hydroxy-17beta-estradiol + oxidized [NADPH--hemoprotein reductase] + H2O + H(+) [RHEA:47212]
  (5Z,8Z,11Z,14Z)-eicosatetraenoate + reduced [NADPH--hemoprotein reductase] + O2 = (14R,15S)-epoxy-(5Z,8Z,11Z)-eicosatrienoate + oxidized [NADPH--hemoprotein reductase] + H2O + H(+) [RHEA:49860]
  17beta-estradiol + reduced [NADPH--hemoprotein reductase] + O2 = 4-hydroxy-17beta-estradiol + oxidized [NADPH--hemoprotein reductase] + H2O + H(+) [RHEA:47280]
  (4Z,7Z,10Z,13Z,16Z,19Z)-docosahexaenoate + reduced [NADPH--hemoprotein reductase] + O2 = (19R,20S)-epoxy-(4Z,7Z,10Z,13Z,16Z)-docosapentaenoate + oxidized [NADPH--hemoprotein reductase] + H2O + H(+) [RHEA:52120]
  all-trans-retinal + reduced [NADPH--hemoprotein reductase] + O2 = all-trans-retinoate + oxidized [NADPH--hemoprotein reductase] + H2O + 2 H(+) [RHEA:42088]
  (5S)-hydroperoxy-(6E,8Z,11Z,14Z)-eicosatetraenoate = 5-oxo-(6E,8Z,11Z,14Z)-eicosatetraenoate + H2O [RHEA:48632]
  (15S)-hydroperoxy-(5Z,8Z,11Z,13E)-eicosatetraenoate = 15-oxo-(5Z,8Z,11Z,13E)-eicosatetraenoate + H2O [RHEA:48636]
  (13S)-hydroperoxy-(9Z,11E)-octadecadienoate = 13-oxo-(9Z,11E)-octadecadienoate + H2O [RHEA:48716]
  (12S)-hydroperoxy-(5Z,8Z,10E,14Z)-eicosatetraenoate = 12-oxo-(5Z,8Z,10E,14Z)-eicosatetraenoate + H2O [RHEA:37947]
  (5Z,8Z,11Z,14Z,17Z)-eicosapentaenoate + reduced [NADPH--hemoprotein reductase] + O2 = (17R,18S)-epoxy-(5Z,8Z,11Z,14Z)-eicosatetraenoate + oxidized [NADPH--hemoprotein reductase] + H2O + H(+) [RHEA:39779]
  (5Z,8Z,11Z,14Z)-eicosatetraenoate + reduced [NADPH--hemoprotein reductase] + O2 = 19-hydroxy-(5Z,8Z,11Z,14Z)-eicosatetraenoate + oxidized [NADPH--hemoprotein reductase] + H2O + H(+) [RHEA:39759]

Pathway: retinol metabolism (cofactor metabolism) in Peromyscus maniculatus bairdii.
